Predicted complex DDX17-KLF13-RBM12B-RBM3 and others
Organism: Homo sapiens
Complex Portal accession: CPX-17522

Components:
- RBM6 (RNA-binding protein 6, UniProt P78332)
- RBM3 (RNA-binding protein 3, UniProt P98179)
- RBM12B (RNA-binding protein 12B, UniProt Q8IXT5)
- TAF15 (TATA-binding protein-associated factor 2N, UniProt Q92804)
- DDX17 (Probable ATP-dependent RNA helicase DDX17, UniProt Q92841)
- KLF13 (Krueppel-like factor 13, UniProt Q9Y2Y9)

hu.MAP: huMAP3_09539.1
Evidence: machine learning method evidence used in automatic assertion (ECO:0008004)